Molybdopterin biosynthesis in Prauserella rugosa

Class: Cofactor biosynthesis. Proteins placed by automatic annotation (unreviewed entries).

Member: molybdopterin molybdotransferase (EC 2.10.1.1). Genes: JD82_02883 (A0A660CC15), JD82_02703 (A0A660CGR1)
  adenylyl-molybdopterin + molybdate = Mo-molybdopterin + AMP + H(+) [RHEA:35047]
Member: GTP 3',8-cyclase (EC 4.1.99.22). Genes: moaA (JD82_02852, A0A660CIT6)
  GTP + AH2 + S-adenosyl-L-methionine = (8S)-3',8-cyclo-7,8-dihydroguanosine 5'-triphosphate + 5'-deoxyadenosine + L-methionine + A + H(+) [RHEA:49576]
Member: cyclic pyranopterin monophosphate synthase (EC 4.6.1.17). Genes: JD82_02856 (A0A660CJ37)
  (8S)-3',8-cyclo-7,8-dihydroguanosine 5'-triphosphate = cyclic pyranopterin phosphate + diphosphate [RHEA:49580]
Other members. Genes: JD82_02855 (A0A660CF23)
